A KEGG organism pathway
Organism: Struthio camelus australis (South African ostrich) (Eukaryotes > Animals > Birds > Palaeognathae)
Derived from the reference map by orthology, which does not show that the pathway is active here.

## Genes
* ITGA2 (104146839): integrin alpha-2 [K06481]
* 104141348: integrin beta-1 [K05719]

This pathway is Virion - Rotavirus - Struthio camelus australis (South African ostrich).
KEGG pathway scam03271
Class: Genetic Information Processing > Information processing in viruses
